# Fructose and mannose metabolism - Oncorhynchus gorbuscha (pink salmon)
KEGG pathway ogo00051
Organism: Oncorhynchus gorbuscha (pink salmon) (Eukaryotes > Animals > Fishes > other Teleostei)
Derived from the reference map by orthology, which does not show that the pathway is active here.
Class: Metabolism > Carbohydrate metabolism

GDP-Man biosynthesis, Man => GDP-Man (module M01015, complete in this genome):
1. D-Mannose => D-Mannose 6-phosphate. ATP + D-Mannose <=> ADP + D-Mannose 6-phosphate (R01326, EC 2.7.1.1). Catalysed by hexokinase: 124002487, 124034167, hk1 (124038426), hkdc1 (124038427), 124040370.
2. D-Mannose 6-phosphate <=> D-Mannose 1-phosphate (R01818, EC 5.4.2.8). Catalysed by phosphomannomutase: 124000854, 124016210, 124021176, 124025392.
3. D-Mannose 1-phosphate => GDP-mannose. GTP + D-Mannose 1-phosphate <=> Diphosphate + GDP-mannose (R00885, EC 2.7.7.13). Catalysed by mannose-1-phosphate guanylyltransferase: gmppb (124025411), 124042010, 124043800.

GDP-L-Fuc biosynthesis, GDP-Man => GDP-L-Fuc (module M01016, complete in this genome):
1. GDP-mannose => GDP-4-dehydro-6-deoxy-D-mannose. GDP-mannose <=> GDP-4-dehydro-6-deoxy-D-mannose + H2O (R00888, EC 4.2.1.47). Catalysed by GDPmannose 4,6-dehydratase: 124017968.
2. GDP-4-dehydro-6-deoxy-D-mannose => GDP-L-fucose. GDP-L-fucose + NADP+ <=> GDP-4-dehydro-6-deoxy-D-mannose + NADPH + H+ (R05692, EC 1.1.1.271). Catalysed by GDP-L-fucose synthase: 123996692, 123999406, 124021203, 124038068.

Further reactions:
  D-Fructose 6-phosphate <=> D-Mannose 6-phosphate. D-Mannose 6-phosphate <=> D-Fructose 6-phosphate (R00772, EC 5.3.1.8). Catalysed by mannose-6-phosphate isomerase: mpi (124039834).
  D-Fructose => D-Fructose 6-phosphate. ATP + D-Fructose <=> ADP + D-Fructose 6-phosphate (R00760, EC 2.7.1.1). Catalysed by hexokinase: 124002487, 124034167, hk1, hkdc1, 124040370.
  D-Fructose 6-phosphate => D-Fructose 1,6-bisphosphate. ATP + D-Fructose 6-phosphate <=> ADP + D-Fructose 1,6-bisphosphate (R00756, EC 2.7.1.11). Catalysed by 6-phosphofructokinase 1: pfkpa (123991154), pfkmb (124003312), 124009264, 124025669, 124028983, 124031292, 124032324, 124041912, pfkma (124046134).
  D-Fructose 1,6-bisphosphate => D-Fructose 6-phosphate. D-Fructose 1,6-bisphosphate + H2O <=> D-Fructose 6-phosphate + Orthophosphate (R00762, EC 3.1.3.11). Catalysed by fructose-1,6-bisphosphatase I: 124000479, fbp2 (124034743), fbp1a (124036691), 124047783.
  D-Fructose 1,6-bisphosphate <=> D-Glyceraldehyde 3-phosphate. D-Fructose 1,6-bisphosphate <=> Glycerone phosphate + D-Glyceraldehyde 3-phosphate (R01068, EC 4.1.2.13). Catalysed by fructose-bisphosphate aldolase, class I: 123992740, 123993273, aldoaa (124000780), 124005671, aldocb (124007324), 124011228, 124037943, 124039924, 124048525.
  D-Glyceraldehyde 3-phosphate <=> Glycerone phosphate (R01015, EC 5.3.1.1). Catalysed by triosephosphate isomerase (TIM): 123997565, 124006247, 124013303, 124043560.
  beta-D-Fructose 2,6-bisphosphate => D-Fructose 6-phosphate. beta-D-Fructose 2,6-bisphosphate + H2O <=> D-Fructose 6-phosphate + Orthophosphate (R00763, EC 3.1.3.46). Catalysed by fructose-2,6-bisphosphatase: tigara (124000434), tigarb (124014039); 6-phosphofructo-2-kinase / fructose-2,6-biphosphatase 2: 124003661; 6-phosphofructo-2-kinase / fructose-2,6-biphosphatase 4: 124003271.
  D-Fructose => D-Fructose 1-phosphate. ATP + D-Fructose <=> ADP + D-Fructose 1-phosphate (R00866, EC 2.7.1.3). Catalysed by ketohexokinase: khk (124001486).
  D-Fructose 1-phosphate <=> Glycerone phosphate + D-Glyceraldehyde (R02568, EC 4.1.2.13). Catalysed by fructose-bisphosphate aldolase, class I: 123992740, 123993273, aldoaa, 124005671, aldocb, 124011228, 124037943, 124039924, 124048525.
  D-Glyceraldehyde => D-Glyceraldehyde 3-phosphate. ATP + D-Glyceraldehyde <=> ADP + D-Glyceraldehyde 3-phosphate (R01059, EC 2.7.1.28). Catalysed by triose/dihydroxyacetone kinase / FAD-AMP lyase (cyclizing): tkfc (124022895).
  beta-D-Fructose 2,6-bisphosphate => beta-D-Fructose 6-phosphate. beta-D-Fructose 2,6-bisphosphate + H2O <=> beta-D-Fructose 6-phosphate + Orthophosphate (R02731, EC 3.1.3.46). Catalysed by fructose-2,6-bisphosphatase: tigara, tigarb.
  D-Sorbitol <=> D-Fructose. D-Sorbitol + NAD+ <=> D-Fructose + NADH + H+ (R00875, EC 1.1.1.14). Catalysed by L-iditol 2-dehydrogenase: sord (124033137), 124035802.
  D-Sorbitol <=> alpha-D-Glucose. D-Sorbitol + NADP+ <=> alpha-D-Glucose + NADPH + H+ (R01787, EC 1.1.1.21). Catalysed by aldehyde reductase: 123994668.
  alpha-D-Glucose <=> D-Fructose (R00878, EC 5.3.1.5). Catalysed by xylose isomerase: 123997900.
  L-Fucose => L-Fucose 1-phosphate. ATP + L-Fucose <=> ADP + L-Fucose 1-phosphate (R03161, EC 2.7.1.52). Catalysed by fucokinase: 124040748.
  L-Fucose 1-phosphate <=> GDP-L-fucose. GTP + L-Fucose 1-phosphate <=> Diphosphate + GDP-L-fucose (R01951, EC 2.7.7.30). Catalysed by fucose-1-phosphate guanylyltransferase: fpgt (123996755).
  L-Fucose => L-Fucono-1,5-lactone. L-Fucose + NAD+ <=> L-Fucono-1,5-lactone + NADH + H+ (R08926, EC 1.1.1.122). Catalysed by D-threo-aldose 1-dehydrogenase: 123999371, 124015650.
  L-Fuconate => 2-Dehydro-3-deoxy-L-fuconate. L-Fuconate <=> 2-Dehydro-3-deoxy-L-fuconate + H2O (R03688, EC 4.2.1.68). Catalysed by L-fuconate dehydratase: enosf1 (123991083).
  alpha-L-Fucopyranose <=> beta-L-Fucopyranose (R10764, EC 5.1.3.29). Catalysed by L-fucose mutarotase: fuom (124041485).

Modules complete in this genome:
  GDP-L-Fuc biosynthesis, GDP-Man => GDP-L-Fuc (M01016)
  GDP-Man biosynthesis, Man => GDP-Man (M01015)
  GDP-Man biosynthesis, Fru-6P => GDP-Man (M01000)
